MapMan bin: Vesicle trafficking > post-Golgi trafficking > clathrin coated vesicle (CCV) machinery
Species: Lupinus albus
Database: MapMan bin assignment (PLAZA 5.0)
Identifier: 22.3.1
Parent bin: Vesicle trafficking > post-Golgi trafficking
Child terms with annotated genes: Vesicle trafficking > post-Golgi trafficking > clathrin coated vesicle (CCV) machinery > clathrin triskelion structure (14); Vesicle trafficking > post-Golgi trafficking > clathrin coated vesicle (CCV) machinery > AP-1 trans-Golgi network cargo adaptor complex (13); Vesicle trafficking > post-Golgi trafficking > clathrin coated vesicle (CCV) machinery > AP-2 cargo adaptor complex (10); Vesicle trafficking > post-Golgi trafficking > clathrin coated vesicle (CCV) machinery > AP-3 cargo adaptor complex (5); Vesicle trafficking > post-Golgi trafficking > clathrin coated vesicle (CCV) machinery > AP-4 vacuole cargo adaptor complex (9); Vesicle trafficking > post-Golgi trafficking > clathrin coated vesicle (CCV) machinery > AP-5 cargo adaptor complex (3); Vesicle trafficking > post-Golgi trafficking > clathrin coated vesicle (CCV) machinery > TPLATE cargo co-adaptor complex (17); Vesicle trafficking > post-Golgi trafficking > clathrin coated vesicle (CCV) machinery > CCV accessory factor activities (28); Vesicle trafficking > post-Golgi trafficking > clathrin coated vesicle (CCV) machinery > CCV plasma membrane detachment (3)

Vesicle trafficking > post-Golgi trafficking > clathrin coated vesicle (CCV) machinery > clathrin triskelion structure (14):
Lalb_Chr01g0005321 Lalb_Chr01g0013611 Lalb_Chr03g0029351 Lalb_Chr04g0252151 Lalb_Chr05g0218381 Lalb_Chr08g0231661 Lalb_Chr09g0327581 Lalb_Chr10g0103461 Lalb_Chr10g0105171 Lalb_Chr11g0075011 Lalb_Chr16g0383651 Lalb_Chr17g0345211 Lalb_Chr18g0059731 Lalb_Chr20g0121991

Vesicle trafficking > post-Golgi trafficking > clathrin coated vesicle (CCV) machinery > AP-1 trans-Golgi network cargo adaptor complex (13):
Lalb_Chr04g0247021, Lalb_Chr16g0382361, Lalb_Chr05g0211451, Lalb_Chr05g0217021, Lalb_Chr16g0382031, Lalb_Chr16g0376841, Lalb_Chr09g0326431, Lalb_Chr05g0227871, Lalb_Chr16g0382371, Lalb_Chr04g0249681, Lalb_Chr05g0216631, Lalb_Chr17g0347551, Lalb_Chr09g0326191

Vesicle trafficking > post-Golgi trafficking > clathrin coated vesicle (CCV) machinery > AP-2 cargo adaptor complex (10):
- Lalb_Chr05g0211451
- Lalb_Chr05g0220531
- Lalb_Chr09g0329451
- Lalb_Chr14g0369871
- Lalb_Chr14g0374281
- Lalb_Chr16g0376841
- Lalb_Chr16g0386001
- Lalb_Chr22g0350571
- Lalb_Chr22g0354341
- Lalb_Chr24g0395091

Vesicle trafficking > post-Golgi trafficking > clathrin coated vesicle (CCV) machinery > AP-3 cargo adaptor complex (5):
- Lalb_Chr04g0251191
- Lalb_Chr04g0260361
- Lalb_Chr09g0333531
- Lalb_Chr22g0353161
- Lalb_Chr24g0397881

Vesicle trafficking > post-Golgi trafficking > clathrin coated vesicle (CCV) machinery > AP-4 vacuole cargo adaptor complex (9):
Lalb_Chr14g0375221, Lalb_Chr17g0344491, Lalb_Chr11g0062221, Lalb_Chr16g0391781, Lalb_Chr09g0325051, Lalb_Chr08g0243281, Lalb_Chr05g0215171, Lalb_Chr23g0269421, Lalb_Chr04g0252881

Vesicle trafficking > post-Golgi trafficking > clathrin coated vesicle (CCV) machinery > AP-5 cargo adaptor complex (3):
Lalb_Chr03g0030071, Lalb_Chr07g0177471, Lalb_Chr19g0139351

Vesicle trafficking > post-Golgi trafficking > clathrin coated vesicle (CCV) machinery > TPLATE cargo co-adaptor complex (17):
- Lalb_Chr04g0246921
- Lalb_Chr04g0262431
- Lalb_Chr05g0223831
- Lalb_Chr08g0244101
- Lalb_Chr09g0323031
- Lalb_Chr09g0323051
- Lalb_Chr11g0061511
- Lalb_Chr11g0063691
- Lalb_Chr12g0198061
- Lalb_Chr12g0199381
- Lalb_Chr14g0363091
- Lalb_Chr15g0077831
- Lalb_Chr16g0388361
- Lalb_Chr16g0388371
- Lalb_Chr18g0046271
- Lalb_Chr22g0350881
- Lalb_Chr23g0265681

Vesicle trafficking > post-Golgi trafficking > clathrin coated vesicle (CCV) machinery > CCV accessory factor activities (28):
- Lalb_Chr00c06g0404641
- Lalb_Chr01g0013091
- Lalb_Chr04g0258811
- Lalb_Chr07g0187501
- Lalb_Chr07g0187741
- Lalb_Chr07g0187951
- Lalb_Chr07g0189391
- Lalb_Chr08g0238141
- Lalb_Chr08g0245821
- Lalb_Chr10g0095981
- Lalb_Chr11g0066151
- Lalb_Chr11g0068671
- Lalb_Chr11g0074781
- Lalb_Chr12g0203011
- Lalb_Chr12g0208541
- Lalb_Chr12g0209311
- Lalb_Chr13g0300021
- Lalb_Chr14g0369391
- Lalb_Chr16g0391071
- Lalb_Chr17g0338331
- Lalb_Chr17g0338561
- Lalb_Chr18g0049971
- Lalb_Chr18g0060701
- Lalb_Chr20g0123171
- Lalb_Chr23g0271151
- Lalb_Chr23g0272701
- Lalb_Chr23g0275921
- Lalb_Chr25g0280081

Vesicle trafficking > post-Golgi trafficking > clathrin coated vesicle (CCV) machinery > CCV plasma membrane detachment (3):
- Lalb_Chr01g0008191
- Lalb_Chr03g0033801
- Lalb_Chr19g0131871
